A KEGG organism pathway
Organism: Cyphomyrmex costatus (Eukaryotes > Animals > Insects > Hymenoptera)
Projected from a reference pathway through KEGG orthologs, so not all of it need apply to this organism.
Only part of this genome's gene assignments is listed here.

[Reaction sequence 1 (genes listed for only part of it)]
1. GTP => (8S)-3',8-Cyclo-7,8-dihydroguanosine 5'-triphosphate. GTP + S-Adenosyl-L-methionine + Reduced acceptor <=> (8S)-3',8-Cyclo-7,8-dihydroguanosine 5'-triphosphate + 5'-Deoxyadenosine + L-Methionine + Acceptor (R09394, EC 4.1.99.22). Catalysed by GTP 3',8-cyclase / cyclic pyranopterin monophosphate synthase: Mocs1 (108778835).
2. (8S)-3',8-Cyclo-7,8-dihydroguanosine 5'-triphosphate => Precursor Z. (8S)-3',8-Cyclo-7,8-dihydroguanosine 5'-triphosphate + H2O <=> Precursor Z + Diphosphate (R11372, EC 4.6.1.17). Catalysed by cyclic pyranopterin monophosphate synthase: 108778833; GTP 3',8-cyclase / cyclic pyranopterin monophosphate synthase: Mocs1.
3. Precursor Z => Molybdopterin. Precursor Z + 2 Thiocarboxy-[sulfur-carrier protein] <=> Molybdopterin + 2 Sulfur-carrier protein (R09395, EC 2.8.1.12). Catalysed by molybdopterin synthase catalytic subunit: Mocs2B (108772497).
4. Molybdopterin => Adenylated molybdopterin. Reaction R09726.
5. Adenylated molybdopterin => Molybdoenzyme molybdenum cofactor. Reaction R09735.

[Further reactions]
Dihydropteroate => Dihydrofolate. ATP + Dihydropteroate + L-Glutamate <=> ADP + Orthophosphate + Dihydrofolate (R02237, EC 6.3.2.17). Catalysed by folylpolyglutamate synthase: Fpgs1 (108776707).
Dihydrofolate <=> Tetrahydrofolate. Tetrahydrofolate + NAD+ <=> Dihydrofolate + NADH + H+ (R00936, EC 1.5.1.3). Catalysed by dihydrofolate reductase: Dhfr (108782536).
Dihydrofolate <=> Tetrahydrofolate. Tetrahydrofolate + NADP+ <=> Dihydrofolate + NADPH + H+ (R00939, EC 1.5.1.3). Catalysed by dihydrofolate reductase: Dhfr.
7,8-Dihydroneopterin 3'-triphosphate => 6-Carboxy-5,6,7,8-tetrahydropterin. 7,8-Dihydroneopterin 3'-triphosphate + H2O <=> 6-Carboxy-5,6,7,8-tetrahydropterin + Acetaldehyde + Triphosphate (R09959, EC 4.1.2.50). Catalysed by 6-pyruvoyltetrahydropterin/6-carboxytetrahydropterin synthase: purple (108778512).
7,8-Dihydroneopterin 3'-triphosphate => 6-Pyruvoyltetrahydropterin. 7,8-Dihydroneopterin 3'-triphosphate <=> 6-Pyruvoyltetrahydropterin + Triphosphate (R04286, EC 4.2.3.12). Catalysed by 6-pyruvoyltetrahydropterin/6-carboxytetrahydropterin synthase: purple.
6-Pyruvoyltetrahydropterin => Tetrahydrobiopterin. Tetrahydrobiopterin + 2 NADP+ <=> 6-Pyruvoyltetrahydropterin + 2 NADPH + 2 H+ (R08208, EC 1.1.1.153). Catalysed by sepiapterin reductase: Sptr (108771404).
Dihydrofolate <=> Folate. Dihydrofolate + NAD+ <=> Folate + NADH + H+ (R02235, EC 1.5.1.3). Catalysed by dihydrofolate reductase: Dhfr.
Folate => Tetrahydrofolate. Tetrahydrofolate + 2 NAD+ <=> Folate + 2 NADH + 2 H+ (R00937, EC 1.5.1.3). Catalysed by dihydrofolate reductase: Dhfr.
Tetrahydrofolate <=> THF-L-glutamate. ATP + Tetrahydrofolate + L-Glutamate <=> ADP + Orthophosphate + THF-L-glutamate (R00942, EC 6.3.2.17). Catalysed by folylpolyglutamate synthase: Fpgs1.
Folate => Tetrahydrofolate. Tetrahydrofolate + 2 NADP+ <=> Folate + 2 NADPH + 2 H+ (R00940, EC 1.5.1.3). Catalysed by dihydrofolate reductase: Dhfr.
Dihydrofolate <=> Folate. Dihydrofolate + NADP+ <=> Folate + NADPH + H+ (R02236, EC 1.5.1.3). Catalysed by dihydrofolate reductase: Dhfr.
6-Lactoyl-5,6,7,8-tetrahydropterin => Tetrahydrobiopterin. Tetrahydrobiopterin + NADP+ <=> 6-Lactoyl-5,6,7,8-tetrahydropterin + NADPH + H+ (R01813, EC 1.1.1.153). Catalysed by sepiapterin reductase: Sptr.
Tetrahydrobiopterin => 4a-Hydroxytetrahydrobiopterin. L-Phenylalanine + Tetrahydrobiopterin + Oxygen <=> L-Tyrosine + 4a-Hydroxytetrahydrobiopterin (R07211, EC 1.14.16.1). Catalysed by phenylalanine-4-hydroxylase: Hn (108782303).
4a-Hydroxytetrahydrobiopterin => Dihydrobiopterin. 4a-Hydroxytetrahydrobiopterin <=> Dihydrobiopterin + H2O (R04734, EC 4.2.1.96). Catalysed by 4a-hydroxytetrahydrobiopterin dehydratase: Pcd (108776853).
Dihydrobiopterin <=> Tetrahydrobiopterin. Dihydrobiopterin + NADH + H+ <=> Tetrahydrobiopterin + NAD+ (R01793, EC 1.5.1.34). Catalysed by dihydropteridine reductase: Dhpr (108777221).
Tetrahydrobiopterin => 4a-Hydroxytetrahydrobiopterin. L-Tyrosine + Tetrahydrobiopterin + Oxygen <=> 3,4-Dihydroxy-L-phenylalanine + 4a-Hydroxytetrahydrobiopterin (R07212, EC 1.14.16.2). Catalysed by tyrosine 3-monooxygenase: ple (108772108).
Tetrahydrobiopterin => 4a-Hydroxytetrahydrobiopterin. L-Tryptophan + Tetrahydrobiopterin + Oxygen <=> 5-Hydroxy-L-tryptophan + 4a-Hydroxytetrahydrobiopterin (R07213, EC 1.14.16.4). Catalysed by tryptophan 5-monooxygenase: Trhn (108774787).
Dihydrobiopterin <=> Tetrahydrobiopterin. Dihydrobiopterin + NADPH + H+ <=> Tetrahydrobiopterin + NADP+ (R01794, EC 1.5.1.34). Catalysed by dihydropteridine reductase: Dhpr.
7,8-Dihydrobiopterin => Tetrahydrobiopterin. Tetrahydrobiopterin + NADP+ <=> 7,8-Dihydrobiopterin + NADPH + H+ (R11765, EC 1.5.1.3). Catalysed by dihydrofolate reductase: Dhfr.
Sepiapterin => 7,8-Dihydrobiopterin. 7,8-Dihydrobiopterin + NADP+ <=> Sepiapterin + NADPH + H+ (R02975, EC 1.1.1.153). Catalysed by sepiapterin reductase: Sptr.
6-Pyruvoyltetrahydropterin => 6-(1'-Hydroxy-2'-oxopropyl)-tetrahydropterin. 6-(1'-Hydroxy-2'-oxopropyl)-tetrahydropterin + NADP+ <=> 6-Pyruvoyltetrahydropterin + NADPH + H+ (R11763, EC 1.1.1.153). Catalysed by sepiapterin reductase: Sptr.
THF-polyglutamate <=> THF-polyglutamate. ATP + THF-polyglutamate(n) + L-Glutamate <=> ADP + Orthophosphate + THF-polyglutamate(n+1) (R04241, EC 6.3.2.17). Catalysed by folylpolyglutamate synthase: Fpgs1.

The pathway described above: Folate biosynthesis - Cyphomyrmex costatus
KEGG pathway ccoa00790
Class: Metabolism > Metabolism of cofactors and vitamins
